Pyrroloquinoline quinone biosynthesis in Allomesorhizobium camelthorni

Class: Cofactor biosynthesis. Proteins placed by automatic annotation (unreviewed entries).

Member: pyrroloquinoline-quinone synthase (EC 1.3.3.11). Genes: pqqC (G6N73_04030, A0A6G4W6H7)
  6-(2-amino-2-carboxyethyl)-7,8-dioxo-1,2,3,4,7,8-hexahydroquinoline-2,4-dicarboxylate + 3 O2 = pyrroloquinoline quinone + 2 H2O2 + 2 H2O + H(+) [RHEA:10692]
Member: PqqA peptide cyclase (EC 1.21.98.4). Genes: pqqE (G6N73_04040, A0A6G4W879)
  [PQQ precursor protein] + S-adenosyl-L-methionine = E-Y cross-linked-[PQQ precursor protein] + 5'-deoxyadenosine + L-methionine + H(+) [RHEA:56836]
Other members. Genes: pqqB (G6N73_04025, A0A6G4W727), pqqD (G6N73_04035, A0A6G4W7Y3)
